D-Amino acid metabolism - Candidatus Atelocyanobacterium thalassa
KEGG pathway cyu00470
Organism: Candidatus Atelocyanobacterium thalassa (Prokaryotes > Bacteria > Cyanobacteriota > Atelocyanobacterium)
The steps and any description are KEGG's general ones. This genome's genes are matched to them by orthology.
Class: Metabolism > Metabolism of other amino acids

## Reactions
- L-Alanine <=> D-Alanine (R00401, EC 5.1.1.1). Catalysed by alanine racemase: UCYN_11280.
- D-Alanine => D-Alanyl-D-alanine. ATP + 2 D-Alanine <=> ADP + Orthophosphate + D-Alanyl-D-alanine (R01150, EC 6.3.2.4). Catalysed by D-alanine-D-alanine ligase: UCYN_03780.
- D-Glutamate => UDP-N-acetylmuramoyl-L-alanyl-D-glutamate. ATP + UDP-N-acetylmuramoyl-L-alanine + D-Glutamate <=> ADP + Orthophosphate + UDP-N-acetylmuramoyl-L-alanyl-D-glutamate (R02783, EC 6.3.2.9). Catalysed by UDP-N-acetylmuramoylalanine--D-glutamate ligase: UCYN_03320.
- L-Glutamate <=> D-Glutamate (R00260, EC 5.1.1.3). Catalysed by glutamate racemase: UCYN_02270.
- LL-2,6-Diaminoheptanedioate <=> meso-2,6-Diaminoheptanedioate (R02735, EC 5.1.1.7). Catalysed by diaminopimelate epimerase: UCYN_04980.
- meso-2,6-Diaminoheptanedioate => L-Lysine. meso-2,6-Diaminoheptanedioate <=> L-Lysine + CO2 (R00451, EC 4.1.1.20). Catalysed by diaminopimelate decarboxylase: UCYN_03160.
